Tricarboxylic acid cycle in Bradyrhizobium valentinum

Class: Carbohydrate metabolism. Proteins placed by automatic annotation (unreviewed entries).

Sub-pathway: isocitrate from oxaloacetate
Step 1 of 2: citrate synthase (unknown stereospecificity) (EC 2.3.3.16); citrate (Si)-synthase (EC 2.3.3.1). Genes: CP49_34060 (A0A0R3KFL2), gltA (CP49_16955, A0A0R3LYZ2)
  oxaloacetate + acetyl-CoA + H2O = citrate + CoA + H(+) [RHEA:16845]
Step 1 of 2: citrate synthase (unknown stereospecificity) (EC 2.3.3.16); citrate (Si)-synthase (EC 2.3.3.1); 2-methylcitrate synthase (EC 2.3.3.5). Genes: CP49_15405 (A0A0R3LZW8)
  oxaloacetate + acetyl-CoA + H2O = citrate + CoA + H(+) [RHEA:16845]
  propanoyl-CoA + oxaloacetate + H2O = (2S,3S)-2-methylcitrate + CoA + H(+) [RHEA:23780]
Step 2 of 2: aconitate hydratase (EC 4.2.1.3); 2-methylisocitrate dehydratase (EC 4.2.1.99). Genes: CP49_35490 (A0A0R3KL92)
  citrate = D-threo-isocitrate [RHEA:10336]
  (2S,3R)-3-hydroxybutane-1,2,3-tricarboxylate = 2-methyl-cis-aconitate + H2O [RHEA:17941]

Sub-pathway: succinate from succinyl-CoA (ligase route)
Step 1 of 1: succinate--CoA ligase (ADP-forming) (EC 6.2.1.5); succinate--CoA ligase (GDP-forming) (EC 6.2.1.4). Genes: sucD (CP49_35425, A0A0R3KP46)
  succinate + ATP + CoA = succinyl-CoA + ADP + phosphate [RHEA:17661]
  GTP + succinate + CoA = succinyl-CoA + GDP + phosphate [RHEA:22120]
Step 1 of 1: succinate--CoA ligase (ADP-forming) (EC 6.2.1.5); succinate--CoA ligase (GDP-forming) (EC 6.2.1.4); malate--CoA ligase (EC 6.2.1.9). Genes: sucC (CP49_35435, A0A0R3KEV0)
  succinate + ATP + CoA = succinyl-CoA + ADP + phosphate [RHEA:17661]
  GTP + succinate + CoA = succinyl-CoA + GDP + phosphate [RHEA:22120]
  (S)-malate + ATP + CoA = (S)-malyl-CoA + ADP + phosphate [RHEA:26193]

Sub-pathway: fumarate from succinate (eukaryal route)
Step 1 of 1: succinate dehydrogenase (EC 1.3.5.1). Genes: CP49_37285 (A0A0R3KBW1), CP49_37280 (A0A0R3KJA4)
  a quinone + succinate = fumarate + a quinol [RHEA:40523]

Sub-pathway: (S)-malate from fumarate
Step 1 of 1: fumarate hydratase (EC 4.2.1.2). Genes: fumC (CP49_38715, A0A0R3L165)
  (S)-malate = fumarate + H2O [RHEA:12460]

Not placed at a step:
Other members. Genes: CP49_37290 (A0A0R3KBR4), CP49_28810 (A0A0R3KN52), CP49_34065 (A0A0R3LIL9)
